MapMan bin: Cell cycle organisation > cytokinesis > phragmoplast disassembly > NACK-PQR signalling pathway > microtubule-destabilizing kinesin (NACK)
Species: Lotus japonicus
Database: MapMan bin assignment (PLAZA 5.0)
Identifier: 13.4.4.1.1
Parent bin: Cell cycle organisation > cytokinesis > phragmoplast disassembly > NACK-PQR signalling pathway

Genes assigned to this bin (1):
- Lj4g0024891
